Exopolysaccharide biosynthesis - Pseudomyxococcus flavus
KEGG pathway pfly00543
Organism: Pseudomyxococcus flavus (Prokaryotes > Bacteria > Myxococcota > Pseudomyxococcus)
Derived from the reference map by orthology, which does not show that the pathway is active here.
Only part of this genome's gene assignments is listed here.
Class: Metabolism > Glycan biosynthesis and metabolism

## Genes
epsC (VZL07_14060): serine O-acetyltransferase EpsC [K00640; EC 2.3.1.30]
